Protein homeostasis > proteolysis > serine-type peptidase activities > S8-class protease (subtilisin) families > protease (SBT6.1)
Citrus clementina, MapMan bin assignment (PLAZA 5.0)

Identifier: 19.4.2.1.6
Parent bin: Protein homeostasis > proteolysis > serine-type peptidase activities > S8-class protease (subtilisin) families

Genes assigned to this bin (1):
- LOC18055726 (subtilisin-like protease SBT6.1)
